Glycolysis in Haemophilus ducreyi 35000HP

Genome GCF_000007945.1 (Gammaproteobacteria); 9 of 18 orthologous groups present.

- Pgi, Glucose-6-phosphate isomerase (COG0166; EC 5.3.1.9): HD_RS01745 (WP_010944436.1, 547 aa)
- PfkA, 6-phosphofructokinase, ATP- or PPi-dependent (COG0205; EC 2.7.1.11;EC 2.7.1.90): HD_RS01920 (WP_010944478.1, 324 aa)
- Fba, Fructose bisphosphate aldolase, class II (COG0191; EC 4.1.2.13): HD_RS03540 (WP_010944802.1, 358 aa)
- TpiA, Triosephosphate isomerase (COG0149; EC 5.3.1.1): HD_RS03095 (WP_010944720.1, 256 aa)
- GapA, Glyceraldehyde-3-phosphate dehydrogenase (COG0057; EC 1.2.1.12): HD_RS05270 (WP_010945162.1, 334 aa)
- Pgk, 3-phosphoglycerate kinase (COG0126; EC 2.7.2.3): HD_RS03545 (WP_010944803.1, 391 aa)
- GpmA, Phosphoglycerate mutase, BPG-dependent (COG0588; EC 5.4.2.11): HD_RS06775 (WP_010945463.1, 227 aa)
- Eno, Enolase (COG0148; EC 4.2.1.11): HD_RS01965 (WP_010944486.1, 433 aa)
- PykF, Pyruvate kinase (COG0469; EC 2.7.1.40): HD_RS01850 (WP_010944461.1, 479 aa)
Not found in this genome: Glk (COG0837), Hxk (COG5026), OxdD (COG2140), RbsK (COG0524), Pfk2 (COG4809), Fba1 (COG3588), FbaB (COG1830), GpmI (COG0696), ApgM (COG3635)
